Organism: Davidia involucrata
Source: MapMan bin assignment (PLAZA 5.0)

Genes assigned to this bin (1):
- Dinv32962

MapMan bin: Protein biosynthesis > organelle machinery > plastidial ribosome > plastidial ribosome-associated proteins > ribosome biogenesis factor (PAC)
Identifier: 17.7.2.3.2
Parent bin: Protein biosynthesis > organelle machinery > plastidial ribosome > plastidial ribosome-associated proteins
